Cell wall organisation > hemicellulose > xyloglucan > modification and degradation > xyloglucan O-acetyltransferase (AXY9)
Cardamine hirsuta, MapMan bin assignment (PLAZA 5.0)

Identifier: 21.2.1.2.1
Parent bin: Cell wall organisation > hemicellulose > xyloglucan > modification and degradation

Genes assigned to this bin (1):
- CARHR077230
